# Solute transport > primary active transport > ABC superfamily > ABC2 family > subfamily ABCA transporter

Organism: Calamus simplicifolius
Source: MapMan bin assignment (PLAZA 5.0)

Genes assigned to this bin (6):
CALSI_Maker00003994, CALSI_Maker00004003, CALSI_Maker00007234, CALSI_Maker00022046, CALSI_Maker00035242, CALSI_Maker00039132

Identifier: 24.1.3.2.1
Parent bin: Solute transport > primary active transport > ABC superfamily > ABC2 family
